Cysteine Metabolism in Actinomyces ruminicola KPR 7B
Subsystem of EMBL GEMs Actinomyces ruminicola KPR 7B, a genome-scale metabolic model of Actinomyces ruminicola KPR 7B. It holds 11 reactions and 9 genes.
The model file names no subsystems; reactions are grouped by the subsystem or pathway that their identifiers have in BiGG, VMH, KEGG or MetaCyc, so a group may be only a fragment of its pathway.

1. Alanyl aminopeptidase (cys-gly) (AMPTASECG), EC 3.4.13.18
   Cys-Gly + H2O → L-Cysteine + Glycine  (cytosol)
   Genes: WP_092610431.1

2. Cysteine synthase  Thiosulfate (AHSERL4), EC 2.5.1.47, 2.5.1.49, 4.2.99.8
   O-Acetyl-L-serine + Reduced thioredoxin + Thiosulfate ⇌ Acetate + L-Cysteine + H+ + Sulfite + Oxidized thioredoxin  (cytosol)
   Genes: WP_092610379.1

3. Sulfite reductase  NADPH2 (SULR), EC 1.8.1.2
   5 H+ + 3 NADPH + Sulfite → 3 H2O + Hydrogen sulfide + 3 NADP+  (cytosol)

4. Cysteine synthase (CYSS), EC 2.5.1.65
   O-Acetyl-L-serine + Hydrogen sulfide → Acetate + L-Cysteine + H+  (cytosol)
   Genes: WP_092610379.1

5. Cysteine synthase (CYSS_2), EC 2.5.1.47, 2.5.1.65
   O-Acetyl-L-serine + Hydrogen sulfide → Acetate + L-Cysteine  (cytosol)
   Genes: WP_092610379.1

6. Sulfate adenyltransferase (SADT2), EC 2.7.7.4
   ATP + GTP + H2O + Sulfate → Adenosine 5'-phosphosulfate + GDP + Phosphate + Diphosphate  (cytosol)
   Genes: WP_092533030.1

7. Adenylyl-sulfate kinase (ADSK), EC 2.7.1.25
   Adenosine 5'-phosphosulfate + ATP → ADP + H+ + 3'-Phosphoadenylyl sulfate  (cytosol)
   Genes: WP_092608456.1

8. Phosphoadenylyl-sulfate reductase (thioredoxin) (PAPSR), EC 1.8.4.8
   3'-Phosphoadenylyl sulfate + Reduced thioredoxin → 2 H+ + Adenosine 3',5'-bisphosphate + Sulfite + Oxidized thioredoxin  (cytosol)
   Genes: WP_092607369.1

9. 3',5'-bisphosphate nucleotidase (BPNT), EC 3.1.3.7
   H2O + Adenosine 3',5'-bisphosphate → AMP + Phosphate  (cytosol)
   Genes: WP_092610207.1

10. Serine O-acetyltransferase (SERAT), EC 2.3.1.30
   Acetyl-CoA + L-Serine ⇌ O-Acetyl-L-serine + CoA  (cytosol)
   Genes: WP_092610382.1

11. O-acetyl-L-serine sulfhydrylase (SLCYSS), EC 2.5.1.47
   O-Acetyl-L-serine + Thiosulfate → Acetate + S-Sulfo-L-cysteine  (cytosol)
   Genes: WP_092610379.1 or WP_092610675.1 or WP_092611390.1